Ipmk
Organism: Rattus norvegicus (translated from human by orthology)
Evidence: text mining, prediction, high-throughput screens or automatic expansion of pathway diagrams; not curated as such by hand
Identifier: Q99NI4
Protein name: Inositol polyphosphate multikinase

Text-mined or predicted regulation:
A6HC66 regulates transcription of Ipmk [ARACNe-GTEx, HTRIdb, PAZAR, DoRothEA confidence D; PMID 19828020]
Transcription factors without a cited paper, each regulates transcription of Ipmk: A0A8I5ZMQ8, A6IHU9, E2f4, Egr1, Esr1, Ets1, Fos, Foxa1, Gata2, Gata3, Hnf4a, Prdm14, Tfap2c, Tp53 [PAZAR, DoRothEA confidence D]; Foxj2, Mxi1, Nrf1, Snapc4 [ReMap, DoRothEA confidence D]